Tricarboxylic acid cycle in Oceanobacillus bengalensis

Class: Carbohydrate metabolism. Proteins placed by automatic annotation (unreviewed entries).

Sub-pathway: (S)-malate from fumarate
Step 1 of 1: fumarate hydratase (EC 4.2.1.2). Genes: fumC (D8M05_01360, A0A494Z860)
  (S)-malate = fumarate + H2O [RHEA:12460]

Sub-pathway: oxaloacetate from (S)-malate (quinone route)
Step 1 of 1: malate dehydrogenase (quinone) (EC 1.1.5.4). Genes: mqo (D8M05_00360, A0A494Z7L7)
  (S)-malate + a quinone = a quinol + oxaloacetate [RHEA:46012]

Sub-pathway: isocitrate from oxaloacetate
Step 1 of 2: citrate synthase (unknown stereospecificity) (EC 2.3.3.16); citrate (Si)-synthase (EC 2.3.3.1). Genes: citZ (D8M05_11650, A0A494YXG2)
  oxaloacetate + acetyl-CoA + H2O = citrate + CoA + H(+) [RHEA:16845]
Step 2 of 2: aconitate hydratase (EC 4.2.1.3). Genes: acnA (D8M05_04390, A0A494Z475)
  citrate = D-threo-isocitrate [RHEA:10336]

Sub-pathway: succinate from succinyl-CoA (ligase route)
Step 1 of 1: succinate--CoA ligase (ADP-forming) (EC 6.2.1.5); succinate--CoA ligase (GDP-forming) (EC 6.2.1.4). Genes: sucD (D8M05_04970, A0A494Z4B6), sucC (D8M05_04975, A0A494Z4E1)
  succinate + ATP + CoA = succinyl-CoA + ADP + phosphate [RHEA:17661]
  GTP + succinate + CoA = succinyl-CoA + GDP + phosphate [RHEA:22120]
